CDP-diacylglycerol biosynthesis in Lachnoanaerobaculum gingivalis

Class: Phospholipid metabolism. Proteins placed by automatic annotation (unreviewed entries).

Sub-pathway: CDP-diacylglycerol from sn-glycerol 3-phosphate
Step 3 of 3: phosphatidate cytidylyltransferase (EC 2.7.7.41). Genes: EHV10_05275 (A0A3P3QZF2)
  a 1,2-diacyl-sn-glycero-3-phosphate + CTP + H(+) = a CDP-1,2-diacyl-sn-glycerol + diphosphate [RHEA:16229]
